A KEGG organism pathway
Organism: Plantibacter flavus (Prokaryotes > Bacteria > Actinomycetota > Plantibacter)
Projected from a reference pathway through KEGG orthologs, so not all of it need apply to this organism.
Only part of this genome's gene assignments is listed here.

[Reactions]
  (R)-2-Methylmalate <=> 2-Methylmaleate. (R)-2-Methylmalate <=> 2-Methylmaleate + H2O (R03896, EC 4.2.1.35). Catalysed by 3-isopropylmalate/(R)-2-methylmalate dehydratase large subunit: BWO91_08055.
  2-Methylmaleate <=> D-erythro-3-Methylmalate. 2-Methylmaleate + H2O <=> D-erythro-3-Methylmalate (R03898, EC 4.2.1.35). Catalysed by 3-isopropylmalate/(R)-2-methylmalate dehydratase large subunit: BWO91_08055.
  Itaconate <=> Itaconyl-CoA. ATP + Itaconate + CoA <=> ADP + Orthophosphate + Itaconyl-CoA (R02404, EC 6.2.1.5). Catalysed by succinyl-CoA synthetase alpha subunit: BWO91_05755.

This pathway is C5-Branched dibasic acid metabolism - Plantibacter flavus.
KEGG pathway pflu00660
Class: Metabolism > Carbohydrate metabolism
